AMP biosynthesis via salvage pathway in Porphyra umbilicalis

Class: Purine metabolism. Proteins placed by automatic annotation (unreviewed entries).

Sub-pathway: AMP from adenosine
Step 1 of 1: adenosine kinase (EC 2.7.1.20). Genes: BU14_0499s0011 (A0A1X6NTJ6)
  adenosine + ATP = AMP + ADP + H(+) [RHEA:20824]
